sulfate activation for sulfonation

Organism: Citrullus lanatus subsp. vulgaris cv. Charleston Gray
Source: WatermelonCyc enzyme list, placed on PMN pathways by enzyme name (computationally predicted pathway/genome database)

Identifier: PWY-5340
Synonyms: sulfation pathway
Pathway class: Sulfur Compound Metabolism; Metabolite Activation
Evidence in the reference record: experimental

Summary (from the reference record of this pathway):
General Background The sulfonation of biological compounds (sulfoconjugation) is a fundamental metabolic process, in which a sulfate group is added to an oxygen moiety to form a sulfate ester bond. The sulfonation of biomolecules occurs widely and results in a dramatic change in the physicochemical property of the sulfonated compounds. Sulfonated macromolecules such as a glycosaminoglycan, heparin or a glucosinolate are involved in many important processes, such as cell adhesion, hemostasis, the viscoelastic properties of connective tissue, and plant defense mechanisms. The sulfonation of tyrosine residues has been established as a post-translational modification for many secretory and membrane proteins (see MONOMER-12487) and sulfated versions of lipids such as sphingolipids and galactoglycerolipids are found in the brain, peripheral nerves, and reproductive tissues of mammals. In addition, sulfoconjugation is important in the biotransformation of many low molecular weight compounds such as neurotransmitters and hormones, including catecholamines, iodothyronines, and steroids, and in the production of plant secondary metabolites, such as glucosinolates. Another role for sulfonation is the detoxification and removal of drugs and xenobiotics compounds [PMID 9668121]. About This Pathway In the course of sulfonation, inorganic sulfate must be activated prior to being transferred to an acceptor molecule [PMID 13851709]. In many organisms, including plants and mammals, 3'-phosphoadenylyl-sulfate (PAPS) is used as the universal sulfonate donor for all sulfotransferase reactions [PMID 13575436, 6107250]. The activation of inorganic sulfate to form PAPS is achieved by the concerted action of two enzymes. The first step is catalyzed by CPLX0-7428 (also known as ATP-sulfurylase) and involves the reaction of inorganic sulfate with ATP to form adenosine 5'-phosphosulfate (APS) and inorganic pyrophosphate (PPi). This enzyme has an unfavorable equilibrium (Keq ~ 10^-7 M) in the direction of APS formation, and it has been postulated that the reaction is driven by the hydrolysis of PPi by a ubiquitous inorganic pyrophosphatase [PMID 2821345]. In Escherichia coli K12 it was found that the enzymes couples the formation of APS to hydrolysis of GTP [PMID 8117661]. The second step is catalyzed by CPLX0-7428 and involves the reaction of APS with ATP to form PAPS and ADP. It should be mentioned that in plants most of the APS is used for biosynthesis of L-cysteine and L-methionine via the further reduction of APS to sulfide (see sulfate reduction II (assimilatory)). In mammals, however, all of the APS is converted to PAPS and used for sulfonation. In bacteria, fungi, yeast and plants the two enzymes are found as separate polypeptide chains. In mammals the enzymes are physically linked on a single bifunctional protein [PMID 8180221]. For an extensive list of sulfonation reactions using 3'-phosphoadenylyl-sulfate, please look at that compound's page.

Steps:
1. H+ + sulfate + ATP => adenosine 5'-phosphosulfate + diphosphate (EC 2.7.7.4; SULFATE-ADENYLYLTRANS-RXN)
   enzyme: sulfate adenylyltransferase, encoded by CLCG06G006530, CLCG05G004790, CLCG05G018450
2. adenosine 5'-phosphosulfate + ATP => H+ + 3'-phosphoadenylyl-sulfate + ADP (EC 2.7.1.25; ADENYLYLSULFKIN-RXN)
   enzyme: adenylyl-sulfate kinase, encoded by CLCG01G017560, CLCG10G010250, CLCG10G013390

Genes (6): CLCG06G006530, CLCG05G004790, CLCG05G018450, CLCG01G017560, CLCG10G010250, CLCG10G013390
